KBase model GCF_000025125.1: Transport, Inner Membrane
Organism: Candidatus Atelocyanobacterium thalassa isolate ALOHA
7 reactions and 5 genes.
The model file names no subsystems; reactions are grouped by the subsystem or pathway that their identifiers have in BiGG, VMH, KEGG or MetaCyc, so a group may be only a fragment of its pathway.

reaction | equation | compartment | EC | gene rule | PMID
rxn05175_c0: spermidine transport via ABC system | H2O [cytosol] + ATP [cytosol] + Spermidine [extracellular space] -> ADP [cytosol] + Phosphate [cytosol] + H+ [cytosol] + Spermidine [cytosol] | several | 3.6.3.31 | UCYN_RS06015 | -
rxn05163_c0: putrescine transport via ABC system | H2O [cytosol] + ATP [cytosol] + Putrescine [extracellular space] -> ADP [cytosol] + Phosphate [cytosol] + H+ [cytosol] + Putrescine [cytosol] | several | 3.6.3.31 | UCYN_RS06015 | -
rxn05608_c0: ATP phosphohydrolase (disaccharide-importing) | H2O [cytosol] + ATP [cytosol] + Amylotriose [extracellular space] -> ADP [cytosol] + Phosphate [cytosol] + H+ [cytosol] + Amylotriose [cytosol] | several | 3.6.3.18 | UCYN_RS04810 and UCYN_RS00155 and UCYN_RS04805 and UCYN_RS05060 | -
rxn05170_c0: Maltose-ABC transport | H2O [cytosol] + ATP [cytosol] + Maltose [extracellular space] -> ADP [cytosol] + Phosphate [cytosol] + H+ [cytosol] + Maltose [cytosol] | several | 3.6.3.18, 3.6.3.19, 3.A.1.1.- | UCYN_RS00155 or (UCYN_RS04810 and UCYN_RS04805 and UCYN_RS05060) | -
rxn10174_c0: maltohexaose transport via ABC system | H2O [cytosol] + ATP [cytosol] + Maltohexaose [extracellular space] -> ADP [cytosol] + Phosphate [cytosol] + H+ [cytosol] + Maltohexaose [cytosol] | several | - | UCYN_RS04810 or UCYN_RS04805 or UCYN_RS00155 or UCYN_RS05060 | -
rxn05147_c0: D-Glucose-ABC transport | H2O [cytosol] + ATP [cytosol] + D-Glucose [extracellular space] -> ADP [cytosol] + Phosphate [cytosol] + D-Glucose [cytosol] + H+ [cytosol] | several | 7.5.2.- | - | -
rxn05618_c0: manganese transport in via proton symport | Mn2+ [extracellular space] + H+ [extracellular space] -> Mn2+ [cytosol] + H+ [cytosol] | several | 2.A.55.-.- | - | -